Nutrient uptake > metal homeostasis
Helianthus annuus, MapMan bin assignment (PLAZA 5.0)

Identifier: 25.4
Parent bin: Nutrient uptake
Child terms with annotated genes: Nutrient uptake > metal homeostasis > reduction-based strategy uptake (7); Nutrient uptake > metal homeostasis > iron (112); Nutrient uptake > metal homeostasis > copper (26)

Nutrient uptake > metal homeostasis > reduction-based strategy uptake (7):
HanXRQChr00c0020g0571101, HanXRQChr04g0121351, HanXRQChr05g0155311, HanXRQChr06g0171451, HanXRQChr09g0252491, HanXRQChr14g0440361, HanXRQChr14g0462481

Nutrient uptake > metal homeostasis > iron (112):
- HanXRQChr01g0015611
- HanXRQChr01g0015741
- HanXRQChr01g0015751
- HanXRQChr01g0015771
- HanXRQChr01g0015791
- HanXRQChr01g0018911
- HanXRQChr01g0019641
- HanXRQChr03g0075891
- HanXRQChr03g0092041
- HanXRQChr04g0096291
- HanXRQChr04g0110191
- HanXRQChr04g0111751
- HanXRQChr04g0124421
- HanXRQChr05g0129491
- HanXRQChr05g0129631
- HanXRQChr05g0129791
- HanXRQChr05g0129821
- HanXRQChr05g0129841
- HanXRQChr05g0130741
- HanXRQChr05g0146631
- HanXRQChr05g0146901
- HanXRQChr05g0151971
- HanXRQChr05g0158091
- HanXRQChr05g0160281
- HanXRQChr06g0166811
- HanXRQChr06g0169381
- HanXRQChr06g0171461
- HanXRQChr06g0172021
- HanXRQChr06g0178831
- HanXRQChr07g0189031
- HanXRQChr07g0192151
- HanXRQChr07g0192751
- HanXRQChr07g0192771
- HanXRQChr07g0203041
- HanXRQChr07g0203801
- HanXRQChr07g0203821
- HanXRQChr08g0213501
- HanXRQChr08g0221961
- HanXRQChr08g0225641
- HanXRQChr08g0227161
- HanXRQChr08g0233941
- HanXRQChr09g0244321
- HanXRQChr09g0249341
- HanXRQChr09g0251961
- HanXRQChr09g0252501
- HanXRQChr09g0252511
- HanXRQChr09g0252521
- HanXRQChr09g0256431
- HanXRQChr09g0258961
- HanXRQChr09g0265291
- HanXRQChr09g0271311
- HanXRQChr10g0287841
- HanXRQChr10g0291281
- HanXRQChr10g0292341
- HanXRQChr10g0298681
- HanXRQChr10g0298701
- HanXRQChr10g0298711
- HanXRQChr10g0298721
- HanXRQChr10g0301401
- HanXRQChr11g0322051
- HanXRQChr11g0324061
- HanXRQChr11g0324081
- HanXRQChr11g0324091
- HanXRQChr11g0324101
- HanXRQChr11g0333051
- HanXRQChr11g0336541
- HanXRQChr11g0341021
- HanXRQChr11g0342641
- HanXRQChr11g0342651
- HanXRQChr11g0346541
- HanXRQChr11g0346551
- HanXRQChr11g0346601
- HanXRQChr11g0346631
- HanXRQChr12g0366661
- HanXRQChr12g0381661
- HanXRQChr12g0383081
- HanXRQChr13g0393541
- HanXRQChr13g0393561
- HanXRQChr13g0399001
- HanXRQChr13g0405221
- HanXRQChr13g0405271
- HanXRQChr13g0405291
- HanXRQChr13g0405841
- HanXRQChr13g0422161
- HanXRQChr13g0422191
- HanXRQChr13g0422251
- HanXRQChr13g0422271
- HanXRQChr13g0423721
- HanXRQChr14g0447571
- HanXRQChr14g0447591
- HanXRQChr14g0459361
- HanXRQChr15g0463391
- HanXRQChr15g0466271
- HanXRQChr15g0485841
- HanXRQChr15g0486491
- HanXRQChr15g0486501
- HanXRQChr15g0486981
- HanXRQChr16g0509371
- HanXRQChr16g0509611
- HanXRQChr16g0509631
- HanXRQChr16g0514851
- HanXRQChr16g0516351
- HanXRQChr16g0527241
- HanXRQChr16g0532661
- HanXRQChr17g0534731
- HanXRQChr17g0551191
- HanXRQChr17g0551541
- HanXRQChr17g0552431
- HanXRQChr17g0553701
- HanXRQChr17g0560901
- HanXRQChr17g0565981
- HanXRQChr17g0567381

Nutrient uptake > metal homeostasis > copper (26):
- HanXRQChr07g0193871
- HanXRQChr17g0568201
- HanXRQChr10g0298681
- HanXRQChr04g0124611
- HanXRQChr07g0194221
- HanXRQChr08g0237541
- HanXRQChr13g0393541
- HanXRQChr12g0368131
- HanXRQChr08g0234751
- HanXRQChr06g0171901
- HanXRQChr13g0399001
- HanXRQChr10g0298711
- HanXRQChr17g0552641
- HanXRQChr08g0217841
- HanXRQChr13g0407981
- HanXRQChr08g0227251
- HanXRQChr00c0423g0574651
- HanXRQChr11g0322281
- HanXRQChr03g0067151
- HanXRQChr10g0298701
- HanXRQChr13g0393561
- HanXRQChr05g0149911
- HanXRQChr08g0234561
- HanXRQChr10g0298721
- HanXRQChr05g0136461
- HanXRQChr11g0339181
